Cell wall organisation > sporopollenin > biosynthesis
Helianthus annuus, MapMan bin assignment (PLAZA 5.0)

Identifier: 21.8.1
Parent bin: Cell wall organisation > sporopollenin
Child terms with annotated genes: Cell wall organisation > sporopollenin > biosynthesis > transcriptional regulator (MS1) (1); Cell wall organisation > sporopollenin > biosynthesis > transcriptional key regulator (MS188) (1); Cell wall organisation > sporopollenin > biosynthesis > acyl-CoA synthetase (ACS5) (2); Cell wall organisation > sporopollenin > biosynthesis > fatty acyl-CoA reductase (MS2) (2); Cell wall organisation > sporopollenin > biosynthesis > hydroxyalkyl alpha-pyrone synthase (3); Cell wall organisation > sporopollenin > biosynthesis > tetraketide alpha-pyrone reductase (TKPR) (3); Cell wall organisation > sporopollenin > biosynthesis > medium-chain fatty acid hydroxylase (DEX2) (1)

Cell wall organisation > sporopollenin > biosynthesis > transcriptional regulator (MS1) (1):
- HanXRQChr08g0224311

Cell wall organisation > sporopollenin > biosynthesis > transcriptional key regulator (MS188) (1):
HanXRQChr05g0160171

Cell wall organisation > sporopollenin > biosynthesis > acyl-CoA synthetase (ACS5) (2):
HanXRQChr08g0207901, HanXRQChr12g0361231

Cell wall organisation > sporopollenin > biosynthesis > fatty acyl-CoA reductase (MS2) (2):
HanXRQChr01g0024851, HanXRQChr12g0356911

Cell wall organisation > sporopollenin > biosynthesis > hydroxyalkyl alpha-pyrone synthase (3):
- HanXRQChr03g0093151
- HanXRQChr13g0422721
- HanXRQChr15g0478501

Cell wall organisation > sporopollenin > biosynthesis > tetraketide alpha-pyrone reductase (TKPR) (3):
HanXRQChr15g0490051, HanXRQChr17g0544281, HanXRQChr17g0552051

Cell wall organisation > sporopollenin > biosynthesis > medium-chain fatty acid hydroxylase (DEX2) (1):
HanXRQChr06g0170801
